Oxidative phosphorylation in Taeniopygia guttata

Class: Energy metabolism. Proteins placed by automatic annotation (unreviewed entries).

Other members. Genes: B5FXR0, B5FZB4, B5FZE6, B5FZF1, B5FZF5, B5G047, B5G2H4, B5G2I0, B5G2I2, B5G2I5, B5G2I6, B5G409, B5G410, B5G411, B5G416, COX7B (H0Z6E3), ENSTGUG00000006814.2 (H0Z8V3), ENSTGUG00000006849.2 (H0Z8Y4), GATC (H0ZGX9), COX6C (H0ZP77), COX5A (A0A674GLY0), ENSTGUG00000025402.1 (A0A674H8C8), COX4I1 (A0A674HPN4)
